# ECM-receptor interaction - Portunus trituberculatus (swimming crab)
KEGG pathway ptru04512
Organism: Portunus trituberculatus (swimming crab) (Eukaryotes > Animals > other Arthropods > Crustaceans)
Projected from a reference pathway through KEGG orthologs, so not all of it need apply to this organism.
Class: Environmental Information Processing > Signaling molecules and interaction

## Interactions and regulation (reference wiring, genes placed by orthology)
  Key: -> activation, -| inhibition, => induced expression, =| repressed expression, --- binding, -+- dissociation, ..> indirect effect, -/- lost interaction, ... state change.
  Col4a1 group (Col4a1, 123512248 [COL1A], 123510958 [COL2A], 123504640 [COL4A], 123513269 [COL4A], 123519748 [COL4A], 123518145 [COL6A], 123512285 [COL9A]) -> mys/123511148 [ITGB1]
  LanB2 group (LanB2, LanB1, wb, LanA) -> mys/123511148 [ITGB1]
  Col4a1 group -> mys/123511148 [ITGB1]
  LanB2 group -> mys/123511148 [ITGB1]
  123520727 [FRAS1] -> the complex of 123515213 [ITGA8] + mys/123511148 [ITGB1]
  LanB2 group -> mys/123511148 [ITGB1]
  123498447 [RELN] -> mys/123511148 [ITGB1]
  Tsp -> mys/123511148 [ITGB1]
  Col4a1 group -> mys/123511148 [ITGB1]
  Col4a1 group -> mys/123511148 [ITGB1]
  LanB2 group -> mys/123511148 [ITGB1]
  Tsp -> 123501455 [ITGAV]
  Tsp -> 123515234 [ITGA2B]
  LanB2 group -> 123503567 [SV2]/123504917 [SV2]
  Col4a1 group -> mys/123511148 [ITGB1]
  Col4a1 group -> mys/123511148 [ITGB1]
  LanB2 group -> mys/123511148 [ITGB1]
  Col4a1 group -> 123501455 [ITGAV]
  LanB2 group -> 123501455 [ITGAV]
  LanB2 group -> 123500746 [DAG1]
  123498954 [AGRN]/123505059 [AGRN] -> 123500746 [DAG1]
  LanB2 group -> mys/123511148 [ITGB1]
  123513580 [HMMR] is linked to Hyaluronic acid via Hyaluronic acid

## Genes
  123512248: collagen alpha-1(I) chain-like isoform X1 [K06236]
  123510958: collagen alpha-1(I) chain-like isoform X1 [K19719]
  123504640: uncharacterized PE-PGRS family protein PE_PGRS54-like [K06237]
  123513269: collagen alpha-5(IV) chain-like [K06237]
  Col4a1 (123513289): collagen alpha-2(IV) chain-like isoform X1 [K06237]
  123519748: collagen alpha-5(IV) chain-like isoform X1 [K06237]
  123518145: collectin-12-like isoform X1 [K06238]
  123512285: collagen alpha-2(IX) chain-like isoform X1 [K08131]
  wb (123510008): LOW QUALITY PROTEIN: laminin subunit alpha-1-like [K05637]
  LanA (123519257): laminin subunit alpha-like [K06240]
  LanB1 (123512220): LOW QUALITY PROTEIN: laminin subunit beta-1-like [K05636]
  LanB2 (123509400): LOW QUALITY PROTEIN: laminin subunit gamma-1-like [K05635]
  123498447: reelin-like [K06249; EC 3.4.21.-]
  Tsp (123515199): cartilage oligomeric matrix protein-like isoform X1 [K04659]
  123520727: LOW QUALITY PROTEIN: extracellular matrix organizing protein FRAS1-like [K23379]
  123498954: agrin-like isoform X1 [K06254]
  123505059: LOW QUALITY PROTEIN: agrin-like [K06254]
  123515234: integrin alpha-8-like isoform X1 [K06476]
  123511964: integrin alpha-4-like [K06483]
  123516673: integrin alpha-5-like [K06484]
  123515213: integrin alpha pat-2-like isoform X1 [K06584]
  123501455: integrin alpha-PS2-like [K06487]
  mys (123501690): integrin beta-PS-like isoform X1 [K05719]
  123511148: LOW QUALITY PROTEIN: integrin beta-PS-like [K05719]
  123503567: synaptic vesicle glycoprotein 2C-like [K06258]
  123504917: synaptic vesicle glycoprotein 2B-like isoform X1 [K06258]
  123500746: LOW QUALITY PROTEIN: dystroglycan-like [K06265]
  123513580: hyaluronan mediated motility receptor-like [K06267]
